SRSF6: predicted functional interactions
Reactome functional interaction network. Organism: Homo sapiens.

- SRSF6 has a predicted functional interaction (classifier score) with AKAP17A (0.89), CDK12 (0.92), CDK13 (0.88), LARP7 (0.92), LUC7L2 (0.91), PAXBP1 (0.90), RALY (0.92), RBM23 (0.94), RBM28 (0.92), SREK1 (0.92), SRPK1 (0.90), SRPK2 (0.90), SRSF10 (0.94), SRSF8 (0.95), THRAP3 (0.88), TRA2A (0.96), TRA2B (0.96), WWP2 (0.88).